Gluconeogenesis in Companilactobacillus farciminis

Class: Carbohydrate biosynthesis. Proteins placed by automatic annotation (unreviewed entries).

Member: fructose-bisphosphatase (EC 3.1.3.11). Genes: fbp (C5L30_001468, A0A4R5ND00), fbp (C5L30_000468, A0A4R5NGB5)
  beta-D-fructose 1,6-bisphosphate + H2O = beta-D-fructose 6-phosphate + phosphate [RHEA:11064]
Member: pyruvate, water dikinase (EC 2.7.9.2). Genes: C5L30_001159 (A0A4R5NFY5)
  pyruvate + ATP + H2O = phosphoenolpyruvate + AMP + phosphate + 2 H(+) [RHEA:11364]
Member: glucose-6-phosphate isomerase (EC 5.3.1.9). Genes: pgi (C5L30_000727, A0A4V3A2W8)
  alpha-D-glucose 6-phosphate = beta-D-fructose 6-phosphate [RHEA:11816]
Member: triose-phosphate isomerase (EC 5.3.1.1). Genes: tpiA (C5L30_002465, A0A4R5NEL0), C5L30_000406 (A0A4R5NFX1)
  D-glyceraldehyde 3-phosphate = dihydroxyacetone phosphate [RHEA:18585]
Member: L-serine ammonia-lyase (EC 4.3.1.17). Genes: C5L30_000017 (A0A0H4LRF3)
  L-serine = pyruvate + NH4(+) [RHEA:19169]
